Pathway: Sulfur metabolism - Vibrio scophthalmi
KEGG pathway vsc00920
Organism: Vibrio scophthalmi (Prokaryotes > Bacteria > other Gammaproteobacteria > Vibrio)
Derived from the reference map by orthology, which does not show that the pathway is active here.
Class: Metabolism > Energy metabolism

Sulfur is an essential element for life and the metabolism of organic sulfur compounds plays an important role in the global sulfur cycle. Sulfur occurs in various oxidation states ranging from +6 in sulfate to -2 in sulfide (H2S). Sulfate reduction can occur in both an energy consuming assimilatory pathway and an energy producing dissimilatory pathway. The assimilatory pathway, which is found in a wide range of organisms, produces reduced sulfur compounds for the biosynthesis of S-containing amino acids and does not lead to direct excretion of sulfide. In the dissimilatory pathway, which is restricted to obligatory anaerobic bacterial and archaeal lineages, sulfate (or sulfur) is the terminal electron acceptor of the respiratory chain producing large quantities of inorganic sulfide. Both pathways start from the activation of sulfate by reaction with ATP to form adenylyl sulfate (APS). In the assimilatory pathway APS is converted to 3'-phosphoadenylyl sulfate (PAPS) and then reduced to sulfite, and sulfite is further reduced to sulfide by the assimilatory sulfite reductase. In the dissimilatory pathway APS is directly reduced to sulfite, and sulfite is further reduced to sulfide by the dissimilatory sulfite reductase. The capacity for oxidation of sulfur is quite widespread among bacteria and archaea, comprising phototrophs and chemolithoautotrophs. The SOX (sulfur-oxidation) system is a well-known sulfur oxidation pathway and is found in both photosynthetic and non-photosynthetic sulfur-oxidizing bacteria. Green sulfur bacteria and purple sulfur bacteria carry out anoxygenic photosynthesis with reduced sulfur compounds such as sulfide and elemental sulfur, as well as thiosulfate (in some species with the SOX system), as the electron donor for photoautotrophic growth. In some chemolithoautotrophic sulfur oxidizers (such as Thiobacillus denitrificans), it has been suggested that dissimilatory sulfur reduction enzymes operate in the reverse direction, forming a sulfur oxidation pathway from sulfite to APS and then to sulfate.

## Assimilatory sulfate reduction, sulfate => H2S (module M00176, complete in this genome)
Step 1: Sulfate <=> Adenylyl sulfate. ATP + Sulfate <=> Diphosphate + Adenylyl sulfate (R00529, EC 2.7.7.4). Catalysed by sulfate adenylyltransferase subunit 1: cysN (VSVS12_00507); sulfate adenylyltransferase subunit 2: cysD (VSVS12_00506).
Step 2: Adenylyl sulfate => 3'-Phosphoadenylyl sulfate. ATP + Adenylyl sulfate <=> ADP + 3'-Phosphoadenylyl sulfate (R00509, EC 2.7.1.25). Catalysed by adenylylsulfate kinase: cysC (VSVS12_00509).
Step 3: 3'-Phosphoadenylyl sulfate => Sulfite. Thioredoxin + 3'-Phosphoadenylyl sulfate <=> Thioredoxin disulfide + Sulfite + Adenosine 3',5'-bisphosphate (R02021, EC 1.8.4.8). Catalysed by phosphoadenosine phosphosulfate reductase: cysH (VSVS12_00518).
Step 4: Sulfite <=> Hydrogen sulfide. Hydrogen sulfide + 3 NADP+ + 3 H2O <=> Sulfite + 3 NADPH + 3 H+ (R00858, EC 1.8.1.2). Catalysed by sulfite reductase (NADPH) flavoprotein alpha-component: cysJ (VSVS12_00516); sulfite reductase (NADPH) hemoprotein beta-component: cysI (VSVS12_00517).

## Cysteine biosynthesis, serine => cysteine (module M00021, complete in this genome)
Step 1: L-Serine => O-Acetyl-L-serine. L-Serine + Acetyl-CoA <=> O-Acetyl-L-serine + CoA (R00586, EC 2.3.1.30). Catalysed by serine O-acetyltransferase: cysE (VSVS12_00422).
Step 2: O-Acetyl-L-serine + Hydrogen sulfide => L-Cysteine. O-Acetyl-L-serine + Hydrogen sulfide <=> L-Cysteine + Acetate (R00897, EC 2.5.1.47). Catalysed by cysteine synthase: cysK (VSVS12_00932).

## Further reactions
* 3'-Phosphoadenylyl sulfate => Adenylyl sulfate. 3'-Phosphoadenylyl sulfate + H2O <=> Adenylyl sulfate + Orthophosphate (R00508, EC 3.1.3.7). Catalysed by 3'(2'), 5'-bisphosphate nucleotidase: cysQ (VSVS12_00311).
* O-Succinyl-L-homoserine + Hydrogen sulfide => Succinate + L-Homocysteine. O-Succinyl-L-homoserine + Hydrogen sulfide <=> L-Homocysteine + Succinate (R01288, EC 2.5.1.48). Catalysed by cystathionine gamma-synthase: metB (VSVS12_00368).
* Dimethyl sulfoxide => Dimethyl sulfide. Dimethyl sulfide + Menaquinone + H2O <=> Dimethyl sulfoxide + Menaquinol (R09501, EC 1.8.5.3). Catalysed by anaerobic dimethyl sulfoxide reductase subunit A: dmsA (VSVS12_01330); anaerobic dimethyl sulfoxide reductase subunit B: VSVS12_01331; anaerobic dimethyl sulfoxide reductase subunit C: VSVS12_01332.
* Thiosulfate => Sulfite. Thiosulfate + Cyanide ion <=> Sulfite + Thiocyanate (R01931, EC 2.8.1.1). Catalysed by thiosulfate/3-mercaptopyruvate sulfurtransferase: mpsT (VSVS12_03792); thiosulfate sulfurtransferase: glpE (VSVS12_00011); thiosulfate sulfurtransferase: VSVS12_01977.
* L-Homoserine => O-Succinyl-L-homoserine. Succinyl-CoA + L-Homoserine <=> CoA + O-Succinyl-L-homoserine (R01777, EC 2.3.1.46). Catalysed by homoserine O-succinyltransferase/O-acetyltransferase: metA (VSVS12_01625).

## Modules complete in this genome
* Cysteine biosynthesis, serine => cysteine (M00021)
* Assimilatory sulfate reduction, sulfate => H2S (M00176)
